A KEGG organism pathway
Organism: Polaribacter pectinis (Prokaryotes > Bacteria > Bacteroidota > Polaribacter)
The steps and any description are KEGG's general ones. This genome's genes are matched to them by orthology.
Only part of this genome's gene assignments is listed here.

Reactions
- 3-[(3aS,4S,5R,7aS)-5-Hydroxy-7a-methyl-1-oxooctahydro-1H-inden-4-yl]-3-oxopropanoyl-CoA => Acetyl-CoA + (3aS,4S,5R,7aS)-5-Hydroxy-7a-methyl-1-oxooctahydro-1H-indene-4-carboxyl-CoA. 3-[(3aS,4S,5R,7aS)-5-Hydroxy-7a-methyl-1-oxooctahydro-1H-inden-4-yl]-3-oxopropanoyl-CoA + CoA <=> (3aS,4S,5R,7aS)-5-Hydroxy-7a-methyl-1-oxooctahydro-1H-indene-4-carboxyl-CoA + Acetyl-CoA (R13479, EC 2.3.1.16). Catalysed by acetyl-CoA acyltransferase: H9W90_01855.
- 9-Carboxy-6-methyl-3,7-dioxononanoyl-CoA => Acetyl-CoA + 7-Carboxy-4-methyl-5-oxoheptanoyl-CoA. 9-Carboxy-6-methyl-3,7-dioxononanoyl-CoA + CoA <=> 7-Carboxy-4-methyl-5-oxoheptanoyl-CoA + Acetyl-CoA (R13483, EC 2.3.1.16). Catalysed by acetyl-CoA acyltransferase: H9W90_01855.
- 3,24-Dioxocholest-4-en-26-oyl-CoA => Propanoyl-CoA + 3-Oxochol-4-en-24-oyl-CoA. 3,24-Dioxocholest-4-en-26-oyl-CoA + CoA <=> 3-Oxochol-4-en-24-oyl-CoA + Propanoyl-CoA (R13467, EC 2.3.1.16). Catalysed by acetyl-CoA acyltransferase: H9W90_01855.
- 3,22-Dioxochol-4-en-24-oyl-CoA => Acetyl-CoA + 3-Oxopregnene-20-carboxyl-CoA. 3,22-Dioxochol-4-en-24-oyl-CoA + CoA <=> 3-Oxopregnene-20-carboxyl-CoA + Acetyl-CoA (R13471, EC 2.3.1.16). Catalysed by acetyl-CoA acyltransferase: H9W90_01855.

The pathway described above: Steroid degradation - Polaribacter pectinis
KEGG pathway ppec00984
Class: Metabolism > Xenobiotics biodegradation and metabolism
